DUMP biosynthesis in Bifidobacterium ruminantium

Class: Pyrimidine metabolism. Proteins placed by automatic annotation (unreviewed entries).

Sub-pathway: dUMP from dCTP
Step 1 of 1: dCTP deaminase (dUMP-forming) (EC 3.5.4.30). Genes: dcd (BRUM_1664, A0A087CU00)
  dCTP + 2 H2O = dUMP + NH4(+) + diphosphate [RHEA:19205]

Sub-pathway: dUMP from dCTP (dUTP route)
Step 2 of 2: dUTP diphosphatase (EC 3.6.1.23). Genes: dut (BRUM_0186, A0A087D4H1)
  dUTP + H2O = dUMP + diphosphate + H(+) [RHEA:10248]
